Glycine cleavage in Saccharobesus litoralis CCB-QB4

Genome GCF_003063625.1 (Gammaproteobacteria); 5 of 5 orthologous groups present.

- GcvP1, Glycine cleavage system protein P (pyridoxal-binding), N-terminal domain (COG0403; EC 1.4.4.2): C2869_RS19860 (WP_108604571.1, 965 aa)
- GcvP2, Glycine cleavage system protein P (pyridoxal-binding), C-terminal domain (COG1003; EC 1.4.4.2): C2869_RS19860 (WP_108604571.1, 965 aa)
- GcvT, Glycine cleavage system protein T (aminomethyltransferase) (COG0404; EC 2.1.2.10): C2869_RS19870 (WP_108604573.1, 359 aa)
- GcvH, Glycine cleavage system protein H (lipoate-binding) (COG0509): C2869_RS19865 (WP_108604572.1, 131 aa)
- Lpd, Dihydrolipoyl dehydrogenase (COG1249; EC 1.8.1.4): C2869_RS12055 (WP_108603170.1, 480 aa), C2869_RS20490 (WP_108604678.1, 450 aa), C2869_RS20925 (WP_108604759.1, 476 aa)
